Pentose phosphate pathway in Nostoc sphaeroides CCNUC1

Class: Carbohydrate degradation. Proteins placed by automatic annotation (unreviewed entries).

Sub-pathway: D-ribose 5-phosphate from D-ribulose 5-phosphate (non-oxidative stage)
Step 1 of 1: ribose-5-phosphate isomerase (EC 5.3.1.6). Genes: rpiA (GXM_05159, A0A5P8W4J6)
  aldehydo-D-ribose 5-phosphate = D-ribulose 5-phosphate [RHEA:14657]

Sub-pathway: D-glyceraldehyde 3-phosphate and beta-D-fructose 6-phosphate from D-ribose 5-phosphate and D-xylulose 5-phosphate (non-oxidative stage)
Step 2 of 3: transaldolase (EC 2.2.1.2). Genes: tal (GXM_05889, A0A5P8W6K8), tal (GXM_05793, A0A5P8W711)
  D-sedoheptulose 7-phosphate + D-glyceraldehyde 3-phosphate = D-erythrose 4-phosphate + beta-D-fructose 6-phosphate [RHEA:17053]

Sub-pathway: D-ribulose 5-phosphate from D-glucose 6-phosphate (oxidative stage)
Step 1 of 3: glucose-6-phosphate dehydrogenase (NADP(+)) (EC 1.1.1.49); glucose-6-phosphate dehydrogenase [NAD(P)(+)] (EC 1.1.1.363). Genes: zwf (GXM_05792, A0A5P8W6M3)
  D-glucose 6-phosphate + NADP(+) = 6-phospho-D-glucono-1,5-lactone + NADPH + H(+) [RHEA:15841]
Step 2 of 3: 6-phosphogluconolactonase (EC 3.1.1.31). Genes: pgl (GXM_03952, A0A5P8W1J7)
  6-phospho-D-glucono-1,5-lactone + H2O = 6-phospho-D-gluconate + H(+) [RHEA:12556]
Step 3 of 3: phosphogluconate dehydrogenase (NADP(+)-dependent, decarboxylating) (EC 1.1.1.44). Genes: GXM_01731 (A0A5P8VV17)
  6-phospho-D-gluconate + NADP(+) = D-ribulose 5-phosphate + CO2 + NADPH [RHEA:10116]
